Phosphatidylinositol signaling pathway in Steatornis caripensis

Class: Signal transduction. Proteins placed by automatic annotation (unreviewed entries).

Member. Genes: Inpp4b (STECAR_R09328, A0A7K6WWQ1)
  1D-myo-inositol 3,4-bisphosphate + H2O = 1D-myo-inositol 3-phosphate + phosphate [RHEA:43388]
Member. Genes: Inpp4a (STECAR_R11908, A0A7K6WR58)
  1D-myo-inositol 1,3,4-trisphosphate + H2O = 1D-myo-inositol 1,3-bisphosphate + phosphate [RHEA:43392]
  1D-myo-inositol 3,4-bisphosphate + H2O = 1D-myo-inositol 3-phosphate + phosphate [RHEA:43388]
